# Pyrimidine metabolism - Xiamenia xianingshaonis
KEGG pathway ebz00240
Organism: Xiamenia xianingshaonis (Prokaryotes > Bacteria > Actinomycetota > Xiamenia)
Projected from a reference pathway through KEGG orthologs, so not all of it need apply to this organism.
Class: Metabolism > Nucleotide metabolism

[Pyrimidine ribonucleotide biosynthesis, UMP => UDP/UTP,CDP/CTP (module M00052, complete in this genome)]
1) UMP <=> UDP. ATP + UMP <=> ADP + UDP (R00158, EC 2.7.4.22). Catalysed by uridylate kinase: J7S26_07480.
2) UDP <=> UTP. ATP + UDP <=> ADP + UTP (R00156, EC 2.7.4.6). Catalysed by nucleoside-diphosphate kinase: ndk (J7S26_03385).
3) UTP => CTP. ATP + UTP + Ammonia <=> ADP + Orthophosphate + CTP (R00571, EC 6.3.4.2). Catalysed by CTP synthase: J7S26_02135. Alternatively: ATP + UTP + L-Glutamine + H2O <=> ADP + Orthophosphate + CTP + L-Glutamate (R00573, EC 6.3.4.2). Catalysed by CTP synthase: J7S26_02135.
4) CTP <=> CDP. ATP + CDP <=> ADP + CTP (R00570, EC 2.7.4.6). Catalysed by nucleoside-diphosphate kinase: ndk.

[De novo pyrimidine biosynthesis, glutamine (+ PRPP) => UMP (module M00051, partly present)]
1) L-Glutamine => Carbamoyl phosphate. Reaction R00575. No gene is listed for this step.
2) Carbamoyl phosphate => N-Carbamoyl-L-aspartate. Carbamoyl phosphate + L-Aspartate <=> Orthophosphate + N-Carbamoyl-L-aspartate (R01397, EC 2.1.3.2). Catalysed by aspartate carbamoyltransferase catalytic subunit: J7S26_04000.
3) N-Carbamoyl-L-aspartate <=> (S)-Dihydroorotate. (S)-Dihydroorotate + H2O <=> N-Carbamoyl-L-aspartate (R01993, EC 3.5.2.3). Catalysed by dihydroorotase: J7S26_04005.
4) (S)-Dihydroorotate <=> Orotate. (S)-Dihydroorotate + NAD+ <=> Orotate + H+ + NADH (R01869, EC 1.3.1.14). Catalysed by dihydroorotate dehydrogenase (NAD+) catalytic subunit: J7S26_04025.
5) Orotate + 5-Phospho-alpha-D-ribose 1-diphosphate <=> Orotidine 5'-phosphate. Orotidine 5'-phosphate + Diphosphate <=> Orotate + 5-Phospho-alpha-D-ribose 1-diphosphate (R01870, EC 2.4.2.10). Catalysed by orotate phosphoribosyltransferase: pyrE (J7S26_03620).
6) Orotidine 5'-phosphate => UMP. Orotidine 5'-phosphate <=> UMP + CO2 (R00965, EC 4.1.1.23). Catalysed by orotidine-5'-phosphate decarboxylase: pyrF (J7S26_04030).

[Pyrimidine deoxyribonucleotide biosynthesis, UDP => dTTP (module M00938, partly present)]
1) UDP => dUDP. Reaction R02018. No gene is listed for this step.
2) dUDP <=> dUTP. ATP + dUDP <=> ADP + dUTP (R02331, EC 2.7.4.6). Catalysed by nucleoside-diphosphate kinase: ndk.
3) dUTP => dUMP. dUTP + H2O <=> dUMP + Diphosphate (R02100, EC 3.6.1.23). Catalysed by dUTP diphosphatase: dut (J7S26_04285).
4) dUMP => dTMP. 5,10-Methylenetetrahydrofolate + dUMP + NADPH + H+ <=> Tetrahydrofolate + dTMP + NADP+ (R06613, EC 2.1.1.148). Catalysed by thymidylate synthase (FAD): J7S26_02650.
5) dTMP => dTDP. ATP + dTMP <=> ADP + dTDP (R02094, EC 2.7.4.9). Catalysed by dTMP kinase: tmk (J7S26_05555).
6) dTDP <=> dTTP. ATP + dTDP <=> ADP + dTTP (R02093, EC 2.7.4.6). Catalysed by nucleoside-diphosphate kinase: ndk.

[Further reactions]
- Uracil => UMP. UMP + Diphosphate <=> Uracil + 5-Phospho-alpha-D-ribose 1-diphosphate (R00966, EC 2.4.2.9). Catalysed by pyrimidine operon attenuation protein / uracil phosphoribosyltransferase: pyrR (J7S26_03995).
- dUMP => dUDP. ATP + dUMP <=> ADP + dUDP (R02098, EC 2.7.4.9). Catalysed by dTMP kinase: tmk.
- UTP => dUTP. UTP + Formate <=> dUTP + CO2 + H2O (R11635, EC 1.1.98.6). Catalysed by ribonucleoside-triphosphate reductase (formate): J7S26_00625.
- CMP <=> CDP. ATP + CMP <=> ADP + CDP (R00512, EC 2.7.4.25). Catalysed by CMP/dCMP kinase: J7S26_02835.
- dCDP <=> dCTP. ATP + dCDP <=> ADP + dCTP (R02326, EC 2.7.4.6). Catalysed by nucleoside-diphosphate kinase: ndk.
- dCMP => dUMP. dCMP + H2O <=> dUMP + Ammonia (R01663, EC 3.5.4.12). Catalysed by dCMP deaminase: J7S26_01660.
- dCMP <=> dCDP. ATP + dCMP <=> ADP + dCDP (R01665, EC 2.7.4.25). Catalysed by CMP/dCMP kinase: J7S26_02835.
- 2'-Deoxy-5-hydroxymethylcytidine-5'-diphosphate => 2'-Deoxy-5-hydroxymethylcytidine-5'-triphosphate. 2'-Deoxy-5-hydroxymethylcytidine-5'-diphosphate + ATP <=> 2'-Deoxy-5-hydroxymethylcytidine-5'-triphosphate + ADP (R00139, EC 2.7.4.6). Catalysed by nucleoside-diphosphate kinase: ndk.
- CTP => dCTP. CTP + Formate <=> dCTP + CO2 + H2O (R11636, EC 1.1.98.6). Catalysed by ribonucleoside-triphosphate reductase (formate): J7S26_00625.

[Compounds on the reference map, across all species]
UDP; DNA; RNA; CMP; CTP; L-Glutamine; UTP; Urea; beta-Alanine; UMP; Uracil; CDP; 5-Phospho-alpha-D-ribose 1-diphosphate; Carbamoyl phosphate; Thymine; Thymidine; 3-Oxopropanoate; dCMP; Orotate; Uridine; (S)-Dihydroorotate; dTDP; dTMP; dUMP; Cytosine; Malonate; 5,6-Dihydrouracil; N-Carbamoyl-L-aspartate; dCTP; dTTP; dUTP; Cytidine; Deoxyuridine; 2-Deoxy-D-ribose 1-phosphate; dCDP; Barbiturate; Deoxycytidine; 3',5'-Cyclic CMP; 3-Hydroxypropanoate; Orotidine 5'-phosphate; Pseudouridine 5'-phosphate; (R)-3-Amino-2-methylpropanoate; dUDP; 3'-UMP; Carbamate; Pseudouridine; Methylmalonate; 2',3'-Cyclic CMP; 2',3'-Cyclic UMP; 5-Methylcytosine; 3-Ureidopropionate; 5-Hydroxymethyldeoxycytidylate; 5-Methylbarbiturate; 3'-CMP; P1,P4-Bis(5'-uridyl) tetraphosphate; 2'-Deoxy-5-hydroxymethylcytidine-5'-diphosphate; 2'-Deoxy-5-hydroxymethylcytidine-5'-triphosphate; 3-Oxo-3-ureidopropanoate; (Z)-3-Ureidoacrylate peracid; (Z)-3-Peroxyaminoacrylate; Aminoacrylate; Ureidoacrylate; 3-Oxo-3-ureidoisobutyrate; (R)-5,6-Dihydrothymine; (R)-3-Ureidoisobutyrate; 3',5'-Cyclic UMP

[Modules complete in this genome]
- Pyrimidine ribonucleotide biosynthesis, UMP => UDP/UTP,CDP/CTP (M00052)

[Related pathways]
- Pentose phosphate pathway; Arginine biosynthesis; Alanine, aspartate and glutamate metabolism; Valine, leucine and isoleucine degradation
